Riboflavin metabolism - Tenacibaculum maritimum
KEGG pathway tmar00740
Organism: Tenacibaculum maritimum (Prokaryotes > Bacteria > Bacteroidota > Tenacibaculum)
The steps and any description are KEGG's general ones. This genome's genes are matched to them by orthology.
Class: Metabolism > Metabolism of cofactors and vitamins

Riboflavin biosynthesis, plants and bacteria, GTP => riboflavin/FMN/FAD (module M00125, partly present)
1. GTP => 2,5-Diamino-6-(5-phospho-D-ribosylamino)pyrimidin-4(3H)-one. GTP + 4 H2O <=> Formate + 2,5-Diamino-6-(5-phospho-D-ribosylamino)pyrimidin-4(3H)-one + 2 Orthophosphate (R00425, EC 3.5.4.25). Catalysed by 3,4-dihydroxy 2-butanone 4-phosphate synthase / GTP cyclohydrolase II: ribBA (MARIT_1275).
2. 2,5-Diamino-6-(5-phospho-D-ribosylamino)pyrimidin-4(3H)-one => 5-Amino-6-(5'-phosphoribosylamino)uracil. 2,5-Diamino-6-(5-phospho-D-ribosylamino)pyrimidin-4(3H)-one + H2O <=> 5-Amino-6-(5'-phosphoribosylamino)uracil + Ammonia (R03459, EC 3.5.4.26). Catalysed by diaminohydroxyphosphoribosylaminopyrimidine deaminase / 5-amino-6-(5-phosphoribosylamino)uracil reductase: ribD (MARIT_1619).
3. 5-Amino-6-(5'-phosphoribosylamino)uracil => 5-Amino-6-(5'-phospho-D-ribitylamino)uracil. 5-Amino-6-(5'-phospho-D-ribitylamino)uracil + NADP+ <=> 5-Amino-6-(5'-phosphoribosylamino)uracil + NADPH + H+ (R03458, EC 1.1.1.193). Catalysed by diaminohydroxyphosphoribosylaminopyrimidine deaminase / 5-amino-6-(5-phosphoribosylamino)uracil reductase: ribD.
4. 5-Amino-6-(5'-phospho-D-ribitylamino)uracil => 5-Amino-6-(1-D-ribitylamino)uracil. Reaction R07280. No gene is listed for this step.
5. New starting compound: D-Ribulose 5-phosphate => L-3,4-Dihydroxybutan-2-one 4-phosphate. D-Ribulose 5-phosphate <=> L-3,4-Dihydroxybutan-2-one 4-phosphate + Formate (R07281, EC 4.1.99.12). Catalysed by 3,4-dihydroxy 2-butanone 4-phosphate synthase / GTP cyclohydrolase II: ribBA.
6. 5-Amino-6-(1-D-ribitylamino)uracil + L-3,4-Dihydroxybutan-2-one 4-phosphate => 6,7-Dimethyl-8-(D-ribityl)lumazine. 5-Amino-6-(1-D-ribitylamino)uracil + L-3,4-Dihydroxybutan-2-one 4-phosphate <=> 6,7-Dimethyl-8-(D-ribityl)lumazine + 2 H2O + Orthophosphate (R04457, EC 2.5.1.78). Catalysed by 6,7-dimethyl-8-ribityllumazine synthase: ribH (MARIT_2205).
7. 6,7-Dimethyl-8-(D-ribityl)lumazine => Riboflavin. 2 6,7-Dimethyl-8-(D-ribityl)lumazine <=> Riboflavin + 5-Amino-6-(1-D-ribitylamino)uracil (R00066, EC 2.5.1.9). Catalysed by riboflavin synthase: ribE (MARIT_0316).
8. Riboflavin => FMN. ATP + Riboflavin <=> ADP + FMN (R00549, EC 2.7.1.26). Catalysed by riboflavin kinase / FMN adenylyltransferase: ribF (MARIT_0215).
9. FMN => FAD. ATP + FMN <=> Diphosphate + FAD (R00161, EC 2.7.7.2). Catalysed by riboflavin kinase / FMN adenylyltransferase: ribF.
